A KEGG organism pathway
Organism: Sulfurovum sp. NBC37-1 (Prokaryotes > Bacteria > Campylobacterota > Sulfurovum)
The steps and any description are KEGG's general ones. This genome's genes are matched to them by orthology.

[Interactions and regulation (reference wiring, genes placed by orthology)]
  SUN_2252 [acrB] binds SUN_0273 [tolC] group (SUN_0273 [tolC], SUN_0339 [tolC], SUN_0552 [tolC], SUN_1403 [tolC], SUN_1428 [tolC], SUN_2251 [tolC]).
  lpxA activates KDO2-lipid A.

[Genes]
  lpxA (SUN_1111): acyl-[acyl-carrier-protein]--UDP-N-acetylglucosam O-acyltransferase [K00677; EC 2.3.1.129]
  SUN_1741: N-acetylmuramoyl-L-alanine amidase [K01448; EC 3.5.1.28]
  SUN_1742: N-acetylmuramoyl-L-alanine amidase [K01448; EC 3.5.1.28]
  SUN_0273: outer membrane efflux protein [K12340]
  SUN_0339: hypothetical protein [K12340]
  SUN_0552: outer membrane efflux protein [K12340]
  SUN_1403: outer membrane efflux protein [K12340]
  SUN_1428: conserved hypothetical protein [K12340]
  SUN_2251: outer membrane efflux protein [K12340]
  SUN_1948: conserved hypothetical protein [K12975; EC 2.7.8.42]
  SUN_2252: multidrug efflux transporter, RND superfamily [K18138]

The pathway described above: Cationic antimicrobial peptide (CAMP) resistance - Sulfurovum sp. NBC37-1
KEGG pathway sun01503
Class: Human Diseases > Drug resistance: antimicrobial
